Organism: Carica papaya
Source: MapMan bin assignment (PLAZA 5.0)

Component (1):
Cpa.g.sc84.80

MapMan bin: Lipid metabolism > glycerolipid biosynthesis > phosphatidylethanolamine > mitochondrial phosphatidylserine decarboxylation pathway > phosphatidylserine-transfer-dependent route > UPS2-Mdm35 phospholipid transfer complex
Identifier: 5.2.4.3.1.1
Parent bin: Lipid metabolism > glycerolipid biosynthesis > phosphatidylethanolamine > mitochondrial phosphatidylserine decarboxylation pathway > phosphatidylserine-transfer-dependent route
Child terms with annotated genes: Lipid metabolism > glycerolipid biosynthesis > phosphatidylethanolamine > mitochondrial phosphatidylserine decarboxylation pathway > phosphatidylserine-transfer-dependent route > UPS2-Mdm35 phospholipid transfer complex > component UPS2 (1)
